# Citrate cycle (TCA cycle) - Desulfovectis peckii JCM 17209
KEGG pathway dpk00020
Organism: Desulfovectis peckii JCM 17209
The steps and any description are KEGG's general ones. This genome's genes are matched to them by orthology.
Only part of this genome's gene assignments is listed here.
Class: Metabolism > Carbohydrate metabolism

Reactions:
* Enzyme N6-(dihydrolipoyl)lysine <=> Enzyme N6-(lipoyl)lysine. Enzyme N6-(dihydrolipoyl)lysine + NAD+ <=> Enzyme N6-(lipoyl)lysine + NADH + H+ (R07618, EC 1.8.1.4). Catalysed by dihydrolipoyl dehydrogenase: lpdA (JCM17209_09220).
